A KEGG organism pathway
Organism: Sinorhizobium terangae (Prokaryotes > Bacteria > Alphaproteobacteria > Sinorhizobium)
Genes are placed on KEGG's reference pathway by orthology. The organism may not use every step.

## Reactions
* Palmitoyl-CoA => Hexadecanoic acid. Palmitoyl-CoA + H2O <=> CoA + Hexadecanoic acid (R01274, EC 3.1.2.2, 3.1.2.20, 3.1.2.-). Catalysed by acyl-CoA thioesterase I: QA637_16175; acyl-CoA thioesterase II: tesB (QA637_15965); acyl-CoA thioesterase: QA637_08065.

Name of this pathway: Biosynthesis of unsaturated fatty acids - Sinorhizobium terangae
KEGG pathway steg01040
Class: Metabolism > Lipid metabolism
